Organism: Aspergillus versicolor CBS 583.65. Proteins placed by automatic annotation (unreviewed entries).

Sub-pathway: glutathione from L-cysteine and L-glutamate
Step 1 of 2: glutamate--cysteine ligase (EC 6.3.2.2). Genes: ASPVEDRAFT_81471 (A0A1L9PEH4)
  L-cysteine + L-glutamate + ATP = gamma-L-glutamyl-L-cysteine + ADP + phosphate + H(+) [RHEA:13285]
Step 2 of 2: glutathione synthase (EC 6.3.2.3). Genes: ASPVEDRAFT_38502 (A0A1L9PC42)
  gamma-L-glutamyl-L-cysteine + glycine + ATP = glutathione + ADP + phosphate + H(+) [RHEA:13557]

Not placed at a step:
Other members. Genes: ASPVEDRAFT_526398 (A0A1L9PE46)

Pathway: glutathione biosynthesis (sulfur metabolism) in Aspergillus versicolor CBS 583.65.
